Organism: Cucumis sativus
Source: PlantRegMap
Method: promoter scan with the factor's binding motif, no further support

Genes with the motif in their promoter (232):
Cucsa.219470, Cucsa.316080, Cucsa.032170, Cucsa.124030, Cucsa.134690, Cucsa.111620, Cucsa.197210, Cucsa.067250, Cucsa.248460, Cucsa.348960, Cucsa.202520, Cucsa.162270, Cucsa.170070, Cucsa.290260, Cucsa.237610, Cucsa.320570, Cucsa.265820, Cucsa.147580, Cucsa.174410, Cucsa.016390, Cucsa.075600, Cucsa.299790, Cucsa.380650, Cucsa.271480, Cucsa.248290,
Cucsa.197170, Cucsa.312380, Cucsa.058400, Cucsa.147630, Cucsa.067090, Cucsa.055990, Cucsa.142300, Cucsa.147800, Cucsa.130480, Cucsa.254640, Cucsa.207400, Cucsa.337760, Cucsa.101080, Cucsa.152810, Cucsa.310130, Cucsa.124270, Cucsa.103670, Cucsa.395070, Cucsa.245650, Cucsa.077950, Cucsa.357390, Cucsa.182160, Cucsa.240950, Cucsa.205400, Cucsa.320100,
Cucsa.065880, Cucsa.077890, Cucsa.103060, Cucsa.231810, Cucsa.068340, Cucsa.072610, Cucsa.222620, Cucsa.378990, Cucsa.158950, Cucsa.128580, Cucsa.175740, Cucsa.181910, Cucsa.177450, Cucsa.250510, Cucsa.125330, Cucsa.394710, Cucsa.152140, Cucsa.356030, Cucsa.059750, Cucsa.237600, Cucsa.275800, Cucsa.298410, Cucsa.106980, Cucsa.385180, Cucsa.109280,
Cucsa.125490, Cucsa.306830, Cucsa.283640, Cucsa.277350, Cucsa.250350, Cucsa.078210, Cucsa.194310, Cucsa.258190, Cucsa.265960, Cucsa.048910, Cucsa.378880, Cucsa.341460, Cucsa.101720, Cucsa.184750, Cucsa.258240, Cucsa.184580, Cucsa.249620, Cucsa.261680, Cucsa.130590, Cucsa.308370, Cucsa.205140, Cucsa.066320, Cucsa.160430, Cucsa.072900, Cucsa.321160,
Cucsa.283870, Cucsa.180060, Cucsa.180640, Cucsa.046180, Cucsa.060560, Cucsa.256350, Cucsa.143260, Cucsa.197540, Cucsa.116320, Cucsa.176300, Cucsa.084440, Cucsa.136470, Cucsa.046980, Cucsa.283020, Cucsa.357430, Cucsa.157400, Cucsa.394050, Cucsa.144360, Cucsa.133100, Cucsa.127930, Cucsa.238300, Cucsa.356390, Cucsa.051340, Cucsa.283860, Cucsa.254130,
Cucsa.212650, Cucsa.083310, Cucsa.282660, Cucsa.308670, Cucsa.140570, Cucsa.167380, Cucsa.156250, Cucsa.341490, Cucsa.288740, Cucsa.234090, Cucsa.244220, Cucsa.282070, Cucsa.350800, Cucsa.077930, Cucsa.112150, Cucsa.327140, Cucsa.285860, Cucsa.193000, Cucsa.259040, Cucsa.196840, Cucsa.110030, Cucsa.395880, Cucsa.051620, Cucsa.131910, Cucsa.098550,
Cucsa.086670, Cucsa.240340, Cucsa.307180, Cucsa.348950, Cucsa.232350, Cucsa.045910, Cucsa.065330, Cucsa.301860, Cucsa.267260, Cucsa.202340, Cucsa.135860, Cucsa.096910, Cucsa.281910, Cucsa.167020, Cucsa.169910, Cucsa.016580, Cucsa.060580, Cucsa.054680, Cucsa.046110, Cucsa.123510, Cucsa.205240, Cucsa.189450, Cucsa.218660, Cucsa.320110, Cucsa.034550,
Cucsa.245740, Cucsa.162810, Cucsa.308870, Cucsa.197750, Cucsa.063160, Cucsa.261430, Cucsa.388520, Cucsa.166160, Cucsa.146990, Cucsa.365620, Cucsa.385800, Cucsa.103420, Cucsa.257190, Cucsa.151230, Cucsa.126860, Cucsa.201470, Cucsa.049090, Cucsa.059980, Cucsa.307820.1, Cucsa.349920, Cucsa.161130, Cucsa.258410, Cucsa.322520, Cucsa.108010, Cucsa.143900,
Cucsa.098650, Cucsa.212550, Cucsa.185840, Cucsa.245330, Cucsa.199120, Cucsa.308730, Cucsa.356830, Cucsa.334780, Cucsa.126960, Cucsa.161510, Cucsa.165870, Cucsa.066260, Cucsa.306970, Cucsa.112930, Cucsa.046330, Cucsa.148370, Cucsa.183280, Cucsa.056070, Cucsa.119400, Cucsa.385780, Cucsa.265660, Cucsa.320490, Cucsa.119350, Cucsa.362380, Cucsa.111160,
Cucsa.355970, Cucsa.046410, Cucsa.119640, Cucsa.154520, Cucsa.094030, Cucsa.103150, Cucsa.025420

Regulon: Cucsa.242870 targets
